# Naphthalene degradation - Variovorax paradoxus B4
KEGG pathway vpd00626
Organism: Variovorax paradoxus B4 (Prokaryotes > Bacteria > Betaproteobacteria > Variovorax)
The steps and any description are KEGG's general ones. This genome's genes are matched to them by orthology.
Class: Metabolism > Xenobiotics biodegradation and metabolism

## Reactions
- Naphthalene => cis-1,2-Dihydronaphthalene-1,2-diol. Naphthalene + Oxygen + NADH + H+ <=> cis-1,2-Dihydronaphthalene-1,2-diol + NAD+ (R02968, EC 1.14.12.12). Catalysed by naphthalene 1,2-dioxygenase ferredoxin component: VAPA_1c07020, VAPA_1c20390.
- Salicylate => 2,5-Dihydroxybenzoate. Salicylate + NADH + Oxygen + H+ <=> 2,5-Dihydroxybenzoate + NAD+ + H2O (R07709, EC 1.14.13.172). Catalysed by naphthalene 1,2-dioxygenase ferredoxin component: VAPA_1c07020, VAPA_1c20390; salicylate 5-hydroxylase large subunit: VAPA_1c07040, VAPA_1c20410; salicylate 5-hydroxylase small subunit: VAPA_1c07030, VAPA_1c20400.
- Salicylate => 2,5-Dihydroxybenzoate. Salicylate + NADPH + Oxygen + H+ <=> 2,5-Dihydroxybenzoate + NADP+ + H2O (R07710, EC 1.14.13.172). Catalysed by naphthalene 1,2-dioxygenase ferredoxin component: VAPA_1c07020, VAPA_1c20390; salicylate 5-hydroxylase large subunit: VAPA_1c07040, VAPA_1c20410; salicylate 5-hydroxylase small subunit: VAPA_1c07030, VAPA_1c20400.
- 1-Methylnaphthalene => cis-1,2-Dihydroxy-1,2-dihydro-8-methylnaphthalene. 1-Methylnaphthalene + Oxygen + NADH + H+ <=> cis-1,2-Dihydroxy-1,2-dihydro-8-methylnaphthalene + NAD+ (R06909, EC 1.14.12.12). Catalysed by naphthalene 1,2-dioxygenase ferredoxin component: VAPA_1c07020, VAPA_1c20390.
- 1-Hydroxymethylnaphthalene => 1-Naphthaldehyde. 1-Hydroxymethylnaphthalene + NAD+ <=> 1-Naphthaldehyde + NADH + H+ (R06917, EC 1.1.1.1). Catalysed by S-(hydroxymethyl)glutathione dehydrogenase / alcohol dehydrogenase: VAPA_1c17910; alcohol dehydrogenase, propanol-preferring: adh (VAPA_2c03310), VAPA_2c03430.
- (2-Naphthyl)methanol => 2-Naphthaldehyde. (2-Naphthyl)methanol + NAD+ <=> 2-Naphthaldehyde + NADH + H+ (R06927, EC 1.1.1.1). Catalysed by S-(hydroxymethyl)glutathione dehydrogenase / alcohol dehydrogenase: VAPA_1c17910; alcohol dehydrogenase, propanol-preferring: adh, VAPA_2c03430.
- (2-Naphthyl)methanol => cis-1,2-Dihydroxy-1,2-dihydro-7-hydroxymethylnaphthalene. (2-Naphthyl)methanol + Oxygen + NADH + H+ <=> cis-1,2-Dihydroxy-1,2-dihydro-7-hydroxymethylnaphthalene + NAD+ (R06930, EC 1.14.12.12). Catalysed by naphthalene 1,2-dioxygenase ferredoxin component: VAPA_1c07020, VAPA_1c20390.
- 2-Methylnaphthalene => cis-1,2-Dihydroxy-1,2-dihydro-7-methylnaphthalene. 2-Methylnaphthalene + Oxygen + NADH + H+ <=> cis-1,2-Dihydroxy-1,2-dihydro-7-methylnaphthalene + NAD+ (R06937, EC 1.14.12.12). Catalysed by naphthalene 1,2-dioxygenase ferredoxin component: VAPA_1c07020, VAPA_1c20390.
